Organism: Miscanthus sinensis
Source: MapMan bin assignment (PLAZA 5.0)

Genes assigned to this bin (3):
- Misin05G116300
- Misin06G097700
- Misin04G370900

MapMan bin: Protein biosynthesis > ribosome biogenesis > rRNA biosynthesis > post-transcriptional rRNA modification > pseudouridylation > H/ACA small nucleolar ribonucleoprotein (snoRNP) rRNA pseudouridylation complex > pseudouridine synthase component Nap57/CBF5
Identifier: 17.1.1.2.2.1.1
Parent bin: Protein biosynthesis > ribosome biogenesis > rRNA biosynthesis > post-transcriptional rRNA modification > pseudouridylation > H/ACA small nucleolar ribonucleoprotein (snoRNP) rRNA pseudouridylation complex
